Pectin degradation in Thermocatellispora tengchongensis

Class: Glycan metabolism. Proteins placed by automatic annotation (unreviewed entries).

Sub-pathway: 2-dehydro-3-deoxy-D-gluconate from pectin
Step 4 of 5: 5-dehydro-4-deoxy-D-glucuronate isomerase (EC 5.3.1.17). Genes: kduI (HNP84_002881, A0A840P6T3)
  5-dehydro-4-deoxy-D-glucuronate = 3-deoxy-D-glycero-2,5-hexodiulosonate [RHEA:23896]
